Methane metabolism - Saccharolobus islandicus REY15A
KEGG pathway sir00680
Organism: Saccharolobus islandicus REY15A (Prokaryotes > Archaea > Thermoproteota > Saccharolobus)
The steps and any description are KEGG's general ones. This genome's genes are matched to them by orthology.
Class: Metabolism > Energy metabolism

Methane is metabolized principally by methanotrophs and methanogens in the global carbon cycle. Methanotrophs consume methane as the only source of carbon, while methanogens produce methane as a metabolic byproduct. Methylotrophs, which are microorganisms that can obtain energy for growth by oxidizing one-carbon compounds, such as methanol and methane, are situated between methanotrophs and methanogens. Methanogens can obtain energy for growth by converting a limited number of substrates to methane under anaerobic conditions. Three types of methanogenic pathways are known: CO2 to methane, methanol to methane, and acetate to methane. Methanogens use 2-mercaptoethanesulfonate (CoM; coenzyme M) as the terminal methyl carrier in methanogenesis and have four enzymes for CoM biosynthesis. Coenzyme B-Coenzyme M heterodisulfide reductase (Hdr), requiring for the final reaction steps of methanogenic pathway, is divided into two types: cytoplasmic HdrABC in most methanogens and membrane-bound HdrED in Methanosarcina species. In methanotrophs and methyltrophs methane is oxidized to form formaldehyde, which is at the diverging point for further oxidation to CO2 for energy source and assimilation for biosynthesis. There are three pathways that convert formaldehyde to C2 or C3 compounds: serine pathway, ribulose monophosphate pathway, and xylulose monophosphate pathway. The first two pathways are found in prokaryotes and the third is found in yeast. As a special case of methylotrophs, various amines can be used as carbon sources in trimethylamine metabolism.

Formaldehyde assimilation, serine pathway (module M00346, partly present):
1. Glycine => L-Serine. 5,10-Methylenetetrahydrofolate + Glycine + H2O <=> Tetrahydrofolate + L-Serine (R00945, EC 2.1.2.1). Catalysed by glycine hydroxymethyltransferase: SiRe_1458.
2. L-Serine => Hydroxypyruvate. Reaction R00588. No gene is listed for this step.
3. Hydroxypyruvate => D-Glycerate. Reaction R01388. No gene is listed for this step.
4. D-Glycerate => 2-Phospho-D-glycerate. D-Glycerate + ATP <=> 2-Phospho-D-glycerate + ADP (R08572, EC 2.7.1.165). Catalysed by glycerate 2-kinase: SiRe_1347.
5. 2-Phospho-D-glycerate <=> Phosphoenolpyruvate. 2-Phospho-D-glycerate <=> Phosphoenolpyruvate + H2O (R00658, EC 4.2.1.11). Catalysed by enolase 1/2/3: SiRe_1171.
6. Phosphoenolpyruvate => Oxaloacetate. Orthophosphate + Oxaloacetate <=> H2O + Phosphoenolpyruvate + CO2 (R00345, EC 4.1.1.31). Catalysed by phosphoenolpyruvate carboxylase: SiRe_0068.
7. Oxaloacetate => (S)-Malate. (S)-Malate + NAD+ <=> Oxaloacetate + NADH + H+ (R00342, EC 1.1.1.37). Catalysed by malate dehydrogenase: SiRe_2622.
8. (S)-Malate => L-Malyl-CoA. Reaction R01256. No gene is listed for this step.
9. L-Malyl-CoA => Glyoxylate. Reaction R00473. No gene is listed for this step.
10. Glyoxylate => Glycine. Reaction R00588. No gene is listed for this step.

Further reactions:
Coenzyme M 7-mercaptoheptanoylthreonine-phosphate heterodisulfide => Coenzyme B + Coenzyme M. Coenzyme B + Coenzyme M + 2 Oxidized ferredoxin <=> Coenzyme M 7-mercaptoheptanoylthreonine-phosphate heterodisulfide + 2 Reduced ferredoxin + 2 H+ (R11931, EC 1.8.7.3). Catalysed by heterodisulfide reductase subunit A2: SiRe_0973; heterodisulfide reductase subunit B2: SiRe_0970, SiRe_0974; heterodisulfide reductase subunit C2: SiRe_0971.
Coenzyme M 7-mercaptoheptanoylthreonine-phosphate heterodisulfide => Coenzyme B + Coenzyme M. Coenzyme B + Coenzyme M + 2 Coenzyme F420 + 2 Reduced ferredoxin + 2 H+ <=> Coenzyme M 7-mercaptoheptanoylthreonine-phosphate heterodisulfide + 2 Reduced coenzyme F420 + 2 Oxidized ferredoxin (R11928, EC 1.8.98.4). Catalysed by heterodisulfide reductase subunit A2: SiRe_0973; heterodisulfide reductase subunit B2: SiRe_0970, SiRe_0974; heterodisulfide reductase subunit C2: SiRe_0971.
Coenzyme M 7-mercaptoheptanoylthreonine-phosphate heterodisulfide => Coenzyme B + Coenzyme M. Coenzyme B + Coenzyme M + 2 Reduced ferredoxin + 2 H+ <=> Coenzyme M 7-mercaptoheptanoylthreonine-phosphate heterodisulfide + 2 Oxidized ferredoxin + 2 Hydrogen (R11943, EC 1.8.98.5). Catalysed by heterodisulfide reductase subunit A2: SiRe_0973; heterodisulfide reductase subunit B2: SiRe_0970, SiRe_0974; heterodisulfide reductase subunit C2: SiRe_0971.
Coenzyme M 7-mercaptoheptanoylthreonine-phosphate heterodisulfide => Coenzyme B + Coenzyme M. Coenzyme B + Coenzyme M + 2 Reduced ferredoxin + 2 CO2 + 2 H+ <=> Coenzyme M 7-mercaptoheptanoylthreonine-phosphate heterodisulfide + 2 Oxidized ferredoxin + 2 Formate (R11944, EC 1.8.98.6). Catalysed by heterodisulfide reductase subunit A2: SiRe_0973; heterodisulfide reductase subunit B2: SiRe_0970, SiRe_0974; heterodisulfide reductase subunit C2: SiRe_0971.
(2R)-3-Sulfolactate => 3-Sulfopyruvate. (2R)-3-Sulfolactate + NAD+ <=> 3-Sulfopyruvate + NADH + H+ (R07136, EC 1.1.1.37). Catalysed by malate dehydrogenase: SiRe_2622.
Glycerone phosphate <=> D-Fructose 1,6-bisphosphate. D-Fructose 1,6-bisphosphate <=> Glycerone phosphate + D-Glyceraldehyde 3-phosphate (R01068, EC 4.1.2.13). Catalysed by fructose 1,6-bisphosphate aldolase/phosphatase: SiRe_1711; fructose-bisphosphate aldolase, class I: SiRe_2016.
D-Fructose 1,6-bisphosphate => D-Fructose 6-phosphate. D-Fructose 1,6-bisphosphate + H2O <=> D-Fructose 6-phosphate + Orthophosphate (R00762, EC 3.1.3.11). Catalysed by fructose 1,6-bisphosphate aldolase/phosphatase: SiRe_1711.
D-Ribulose 5-phosphate + Formaldehyde <=> D-arabino-Hex-3-ulose 6-phosphate (R05338, EC 4.1.2.43). Catalysed by 3-hexulose-6-phosphate synthase: SiRe_1804.
D-arabino-Hex-3-ulose 6-phosphate <=> D-Fructose 6-phosphate (R05339, EC 5.3.1.27). Catalysed by 6-phospho-3-hexuloisomerase: SiRe_1858.
L-Serine => 5,10-Methylenetetrahydromethanopterin. L-Serine + 5,6,7,8-Tetrahydromethanopterin <=> 5,10-Methylenetetrahydromethanopterin + Glycine + H2O (R09099, EC 2.1.2.1). Catalysed by glycine hydroxymethyltransferase: SiRe_1458.
Formate => CO2. Formate + NAD+ <=> H+ + CO2 + NADH (R00519, EC 1.17.1.9). Catalysed by formate dehydrogenase major subunit: SiRe_1068, SiRe_2464.

Compounds on the reference map, across all species:
CO2; Pyruvate; Acetyl-CoA; Acetate; Oxaloacetate; Glycine; Glyoxylate; Formate; L-Serine; Formaldehyde; Phosphoenolpyruvate; L-Tyrosine; D-Fructose 6-phosphate; Tetrahydrofolate; Glycerone phosphate; D-Glyceraldehyde 3-phosphate; Methanol; 5,10-Methylenetetrahydrofolate; (S)-Malate; Hydroxypyruvate; Glycerone; 3-Phospho-D-glycerate; D-Ribulose 5-phosphate; Methylamine; Acetyl phosphate; D-Xylulose 5-phosphate; CO; D-Glycerate; 2-Oxoadipate; D-Fructose 1,6-bisphosphate; Tyramine; Dimethylamine; Trimethylamine; Sulfoacetaldehyde; 2-Phospho-D-glycerate; Methanofuran; Coenzyme F420; Formylmethanofuran; O-Phospho-L-serine; S-Formylglutathione; N-Methyl-L-glutamate; Reduced coenzyme F420; Trimethylamine N-oxide; 5,6,7,8-Tetrahydromethanopterin; 5-Formyl-5,6,7,8-tetrahydromethanopterin; Methane; 3-Phosphonooxypyruvate; Coenzyme M; 2-(Methylthio)ethanesulfonate; 5,10-Methenyltetrahydromethanopterin; L-Malyl-CoA; 5,10-Methylenetetrahydromethanopterin; 5-Methyl-5,6,7,8-tetrahydromethanopterin; Coenzyme B; 5-Amino-6-(1-D-ribitylamino)uracil; Coenzyme M 7-mercaptoheptanoylthreonine-phosphate heterodisulfide; 3-Sulfopyruvate; D-arabino-Hex-3-ulose 6-phosphate; (2R)-O-Phospho-3-sulfolactate; (2R)-3-Sulfolactate; S-(Hydroxymethyl)glutathione; (R)-(Homo)2-citrate; 2-Oxopimelate; 2-Oxosuberate; 7-Oxoheptanoic acid; 7-Mercaptoheptanoic acid; 7-Mercaptoheptanoylthreonine; (-)-threo-Iso(homo)2-citrate; (R)-(Homo)3-citrate; (-)-threo-Iso(homo)3-citrate; 5-Methyl-H4SPT; Tetrahydrosarcinapterin; Coenzyme F420-3; Coenzyme F420-1; Coenzyme F420-0; 7,8-Didemethyl-8-hydroxy-5-deazariboflavin; (2S)-Lactyl-2-diphospho-5'-guanosine; (2S)-2-Phospholactate; cis-(Homo)2-aconitate; cis-(Homo)3-aconitate; gamma-Glutamyltyramine; (5-Formylfuran-3-yl)methyl phosphate; [5-(Aminomethyl)furan-3-yl]methyl phosphate; [5-(Aminomethyl)furan-3-yl]methyl diphosphate; (4-{4-[2-(gamma-L-Glutamylamino)ethyl]phenoxymethyl}furan-2-yl)methanamine; 5-Amino-5-(4-hydroxybenzyl)-6-(D-ribitylimino)-5,6-dihydrouracil; Dehydro coenzyme F420-0; Enolpyruvoyl-2-diphospho-5'-guanosine

Related pathways:
Glycolysis / Gluconeogenesis; Pentose phosphate pathway; Glycine, serine and threonine metabolism; Lysine biosynthesis; Glyoxylate and dicarboxylate metabolism; Other carbon fixation pathways; Riboflavin metabolism; Folate biosynthesis; Nitrogen metabolism; Sulfur metabolism
